Dimethylallyl diphosphate biosynthesis in Marixanthomonas ophiurae

Class: Isoprenoid biosynthesis. Proteins placed by automatic annotation (unreviewed entries).

Other members. Genes: DZ858_15045 (A0A3E1Q679)
